Pathway: Fatty acid biosynthesis - Ketogulonicigenium vulgare Y25
KEGG pathway kvu00061
Organism: Ketogulonicigenium vulgare Y25 (Prokaryotes > Bacteria > Alphaproteobacteria > Ketogulonicigenium)
Projected from a reference pathway through KEGG orthologs, so not all of it need apply to this organism.
Class: Metabolism > Lipid metabolism

## Fatty acid biosynthesis, elongation (module M00083, complete in this genome)
1) Acetyl-[acyl-carrier protein] + Malonyl-[acyl-carrier protein] => Acetoacetyl-[acp]. Acetyl-[acyl-carrier protein] + Malonyl-[acyl-carrier protein] <=> Acetoacetyl-[acp] + CO2 + Acyl-carrier protein (R04355, EC 2.3.1.179, 2.3.1.41). Catalysed by 3-oxoacyl-[acyl-carrier-protein] synthase I: EIO_0103; 3-oxoacyl-[acyl-carrier-protein] synthase II: EIO_1145.
2) Acetoacetyl-[acp] <=> (3R)-3-Hydroxybutanoyl-[acyl-carrier protein]. (3R)-3-Hydroxybutanoyl-[acyl-carrier protein] + NADP+ <=> Acetoacetyl-[acp] + NADPH + H+ (R04533, EC 1.1.1.100). Catalysed by 3-oxoacyl-[acyl-carrier protein] reductase: EIO_1141, EIO_1845, EIO_2624.
3) (3R)-3-Hydroxybutanoyl-[acyl-carrier protein] <=> But-2-enoyl-[acyl-carrier protein]. (3R)-3-Hydroxybutanoyl-[acyl-carrier protein] <=> But-2-enoyl-[acyl-carrier protein] + H2O (R04428, EC 4.2.1.59). Catalysed by 3-hydroxyacyl-[acyl-carrier protein] dehydratase / trans-2-decenoyl-[acyl-carrier protein] isomerase: EIO_0104; 3-hydroxyacyl-[acyl-carrier-protein] dehydratase: fabZ (EIO_1562).
4) But-2-enoyl-[acyl-carrier protein] <=> Butyryl-[acp]. Butyryl-[acp] + NAD+ <=> But-2-enoyl-[acyl-carrier protein] + NADH + H+ (R04429, EC 1.3.1.9). Catalysed by enoyl-[acyl-carrier protein] reductase I: EIO_0102, EIO_1110. Alternatively: Butyryl-[acp] + NADP+ <=> But-2-enoyl-[acyl-carrier protein] + NADPH + H+ (R04430, EC 1.3.1.10). Catalysed by enoyl-[acyl-carrier protein] reductase I: EIO_0102, EIO_1110.
5) Butyryl-[acp] + Malonyl-[acyl-carrier protein] => 3-Oxohexanoyl-[acp]. Butyryl-[acp] + Malonyl-[acyl-carrier protein] <=> 3-Oxohexanoyl-[acp] + CO2 + Acyl-carrier protein (R04952, EC 2.3.1.179, 2.3.1.41). Catalysed by 3-oxoacyl-[acyl-carrier-protein] synthase I: EIO_0103; 3-oxoacyl-[acyl-carrier-protein] synthase II: EIO_1145.
6) 3-Oxohexanoyl-[acp] <=> (3R)-3-Hydroxyhexanoyl-[acyl-carrier protein]. (3R)-3-Hydroxyhexanoyl-[acyl-carrier protein] + NADP+ <=> 3-Oxohexanoyl-[acp] + NADPH + H+ (R04953, EC 1.1.1.100). Catalysed by 3-oxoacyl-[acyl-carrier protein] reductase: EIO_1141, EIO_1845, EIO_2624.
7) (3R)-3-Hydroxyhexanoyl-[acyl-carrier protein] <=> trans-Hex-2-enoyl-[acp]. (3R)-3-Hydroxyhexanoyl-[acyl-carrier protein] <=> trans-Hex-2-enoyl-[acp] + H2O (R04954, EC 4.2.1.59). Catalysed by 3-hydroxyacyl-[acyl-carrier protein] dehydratase / trans-2-decenoyl-[acyl-carrier protein] isomerase: EIO_0104; 3-hydroxyacyl-[acyl-carrier-protein] dehydratase: fabZ.
8) trans-Hex-2-enoyl-[acp] <=> Hexanoyl-[acp]. Hexanoyl-[acp] + NAD+ <=> trans-Hex-2-enoyl-[acp] + NADH + H+ (R04955, EC 1.3.1.9). Catalysed by enoyl-[acyl-carrier protein] reductase I: EIO_0102, EIO_1110. Alternatively: Hexanoyl-[acp] + NADP+ <=> trans-Hex-2-enoyl-[acp] + NADPH + H+ (R04956, EC 1.3.1.10). Catalysed by enoyl-[acyl-carrier protein] reductase I: EIO_0102, EIO_1110.
9) Hexanoyl-[acp] + Malonyl-[acyl-carrier protein] => 3-Oxooctanoyl-[acp]. Hexanoyl-[acp] + Malonyl-[acyl-carrier protein] <=> 3-Oxooctanoyl-[acp] + CO2 + Acyl-carrier protein (R04957, EC 2.3.1.179, 2.3.1.41). Catalysed by 3-oxoacyl-[acyl-carrier-protein] synthase I: EIO_0103; 3-oxoacyl-[acyl-carrier-protein] synthase II: EIO_1145.
10) 3-Oxooctanoyl-[acp] <=> (3R)-3-Hydroxyoctanoyl-[acyl-carrier protein]. (3R)-3-Hydroxyoctanoyl-[acyl-carrier protein] + NADP+ <=> 3-Oxooctanoyl-[acp] + NADPH + H+ (R04536, EC 1.1.1.100). Catalysed by 3-oxoacyl-[acyl-carrier protein] reductase: EIO_1141, EIO_1845, EIO_2624.
11) (3R)-3-Hydroxyoctanoyl-[acyl-carrier protein] <=> trans-Oct-2-enoyl-[acp]. (3R)-3-Hydroxyoctanoyl-[acyl-carrier protein] <=> trans-Oct-2-enoyl-[acp] + H2O (R04537, EC 4.2.1.59). Catalysed by 3-hydroxyacyl-[acyl-carrier protein] dehydratase / trans-2-decenoyl-[acyl-carrier protein] isomerase: EIO_0104; 3-hydroxyacyl-[acyl-carrier-protein] dehydratase: fabZ.
12) trans-Oct-2-enoyl-[acp] <=> Octanoyl-[acp]. Octanoyl-[acp] + NAD+ <=> trans-Oct-2-enoyl-[acp] + NADH + H+ (R04958, EC 1.3.1.9). Catalysed by enoyl-[acyl-carrier protein] reductase I: EIO_0102, EIO_1110. Alternatively: Octanoyl-[acp] + NADP+ <=> trans-Oct-2-enoyl-[acp] + NADPH + H+ (R04959, EC 1.3.1.10). Catalysed by enoyl-[acyl-carrier protein] reductase I: EIO_0102, EIO_1110.
13) Octanoyl-[acp] + Malonyl-[acyl-carrier protein] => 3-Oxodecanoyl-[acp]. Octanoyl-[acp] + Malonyl-[acyl-carrier protein] <=> 3-Oxodecanoyl-[acp] + CO2 + Acyl-carrier protein (R04960, EC 2.3.1.179, 2.3.1.41). Catalysed by 3-oxoacyl-[acyl-carrier-protein] synthase I: EIO_0103; 3-oxoacyl-[acyl-carrier-protein] synthase II: EIO_1145.
14) 3-Oxodecanoyl-[acp] <=> (3R)-3-Hydroxydecanoyl-[acyl-carrier protein]. (3R)-3-Hydroxydecanoyl-[acyl-carrier protein] + NADP+ <=> 3-Oxodecanoyl-[acp] + NADPH (R04534, EC 1.1.1.100). Catalysed by 3-oxoacyl-[acyl-carrier protein] reductase: EIO_1141, EIO_1845, EIO_2624.
15) (3R)-3-Hydroxydecanoyl-[acyl-carrier protein] <=> trans-Dec-2-enoyl-[acp]. (3R)-3-Hydroxydecanoyl-[acyl-carrier protein] <=> trans-Dec-2-enoyl-[acp] + H2O (R04535, EC 4.2.1.59). Catalysed by 3-hydroxyacyl-[acyl-carrier protein] dehydratase / trans-2-decenoyl-[acyl-carrier protein] isomerase: EIO_0104; 3-hydroxyacyl-[acyl-carrier-protein] dehydratase: fabZ.
16) trans-Dec-2-enoyl-[acp] <=> Decanoyl-[acp]. Decanoyl-[acp] + NAD+ <=> trans-Dec-2-enoyl-[acp] + NADH + H+ (R04961, EC 1.3.1.9). Catalysed by enoyl-[acyl-carrier protein] reductase I: EIO_0102, EIO_1110. Alternatively: Decanoyl-[acp] + NADP+ <=> trans-Dec-2-enoyl-[acp] + NADPH + H+ (R04962, EC 1.3.1.10). Catalysed by enoyl-[acyl-carrier protein] reductase I: EIO_0102, EIO_1110.
17) Decanoyl-[acp] + Malonyl-[acyl-carrier protein] => 3-Oxododecanoyl-[acp]. Decanoyl-[acp] + Malonyl-[acyl-carrier protein] <=> 3-Oxododecanoyl-[acp] + CO2 + Acyl-carrier protein (R04963, EC 2.3.1.179, 2.3.1.41). Catalysed by 3-oxoacyl-[acyl-carrier-protein] synthase I: EIO_0103; 3-oxoacyl-[acyl-carrier-protein] synthase II: EIO_1145.
18) 3-Oxododecanoyl-[acp] <=> (3R)-3-Hydroxydodecanoyl-[acyl-carrier protein]. (3R)-3-Hydroxydodecanoyl-[acyl-carrier protein] + NADP+ <=> 3-Oxododecanoyl-[acp] + NADPH + H+ (R04964, EC 1.1.1.100). Catalysed by 3-oxoacyl-[acyl-carrier protein] reductase: EIO_1141, EIO_1845, EIO_2624.
19) (3R)-3-Hydroxydodecanoyl-[acyl-carrier protein] <=> trans-Dodec-2-enoyl-[acp]. (3R)-3-Hydroxydodecanoyl-[acyl-carrier protein] <=> trans-Dodec-2-enoyl-[acp] + H2O (R04965, EC 4.2.1.59). Catalysed by 3-hydroxyacyl-[acyl-carrier protein] dehydratase / trans-2-decenoyl-[acyl-carrier protein] isomerase: EIO_0104; 3-hydroxyacyl-[acyl-carrier-protein] dehydratase: fabZ.
20) trans-Dodec-2-enoyl-[acp] <=> Dodecanoyl-[acyl-carrier protein]. Dodecanoyl-[acyl-carrier protein] + NAD+ <=> trans-Dodec-2-enoyl-[acp] + NADH + H+ (R04724, EC 1.3.1.9). Catalysed by enoyl-[acyl-carrier protein] reductase I: EIO_0102, EIO_1110. Alternatively: Dodecanoyl-[acyl-carrier protein] + NADP+ <=> trans-Dodec-2-enoyl-[acp] + NADPH + H+ (R04725, EC 1.3.1.10). Catalysed by enoyl-[acyl-carrier protein] reductase I: EIO_0102, EIO_1110.
21) Dodecanoyl-[acyl-carrier protein] + Malonyl-[acyl-carrier protein] => 3-Oxotetradecanoyl-[acp]. Dodecanoyl-[acyl-carrier protein] + Malonyl-[acyl-carrier protein] <=> 3-Oxotetradecanoyl-[acp] + CO2 + Acyl-carrier protein (R04726, EC 2.3.1.179, 2.3.1.41). Catalysed by 3-oxoacyl-[acyl-carrier-protein] synthase I: EIO_0103; 3-oxoacyl-[acyl-carrier-protein] synthase II: EIO_1145.
22) 3-Oxotetradecanoyl-[acp] <=> (3R)-3-Hydroxytetradecanoyl-[acyl-carrier protein]. (3R)-3-Hydroxytetradecanoyl-[acyl-carrier protein] + NADP+ <=> 3-Oxotetradecanoyl-[acp] + NADPH + H+ (R04566, EC 1.1.1.100). Catalysed by 3-oxoacyl-[acyl-carrier protein] reductase: EIO_1141, EIO_1845, EIO_2624.
23) (3R)-3-Hydroxytetradecanoyl-[acyl-carrier protein] <=> trans-Tetradec-2-enoyl-[acp]. (3R)-3-Hydroxytetradecanoyl-[acyl-carrier protein] <=> trans-Tetradec-2-enoyl-[acp] + H2O (R04568, EC 4.2.1.59). Catalysed by 3-hydroxyacyl-[acyl-carrier protein] dehydratase / trans-2-decenoyl-[acyl-carrier protein] isomerase: EIO_0104; 3-hydroxyacyl-[acyl-carrier-protein] dehydratase: fabZ.
24) trans-Tetradec-2-enoyl-[acp] <=> Tetradecanoyl-[acp]. Tetradecanoyl-[acp] + NAD+ <=> trans-Tetradec-2-enoyl-[acp] + NADH + H+ (R04966, EC 1.3.1.9). Catalysed by enoyl-[acyl-carrier protein] reductase I: EIO_0102, EIO_1110. Alternatively: Tetradecanoyl-[acp] + NADP+ <=> trans-Tetradec-2-enoyl-[acp] + NADPH + H+ (R04967, EC 1.3.1.10). Catalysed by enoyl-[acyl-carrier protein] reductase I: EIO_0102, EIO_1110.
25) Tetradecanoyl-[acp] + Malonyl-[acyl-carrier protein] => 3-Oxohexadecanoyl-[acp]. Tetradecanoyl-[acp] + Malonyl-[acyl-carrier protein] <=> 3-Oxohexadecanoyl-[acp] + CO2 + Acyl-carrier protein (R04968, EC 2.3.1.179, 2.3.1.41). Catalysed by 3-oxoacyl-[acyl-carrier-protein] synthase I: EIO_0103; 3-oxoacyl-[acyl-carrier-protein] synthase II: EIO_1145.
26) 3-Oxohexadecanoyl-[acp] <=> (3R)-3-Hydroxypalmitoyl-[acyl-carrier protein]. (3R)-3-Hydroxypalmitoyl-[acyl-carrier protein] + NADP+ <=> 3-Oxohexadecanoyl-[acp] + NADPH + H+ (R04543, EC 1.1.1.100). Catalysed by 3-oxoacyl-[acyl-carrier protein] reductase: EIO_1141, EIO_1845, EIO_2624.
27) (3R)-3-Hydroxypalmitoyl-[acyl-carrier protein] <=> trans-Hexadec-2-enoyl-[acp]. (3R)-3-Hydroxypalmitoyl-[acyl-carrier protein] <=> trans-Hexadec-2-enoyl-[acp] + H2O (R04544, EC 4.2.1.59). Catalysed by 3-hydroxyacyl-[acyl-carrier protein] dehydratase / trans-2-decenoyl-[acyl-carrier protein] isomerase: EIO_0104; 3-hydroxyacyl-[acyl-carrier-protein] dehydratase: fabZ.
28) trans-Hexadec-2-enoyl-[acp] <=> Hexadecanoyl-[acp]. Hexadecanoyl-[acp] + NAD+ <=> trans-Hexadec-2-enoyl-[acp] + NADH + H+ (R04969, EC 1.3.1.9). Catalysed by enoyl-[acyl-carrier protein] reductase I: EIO_0102, EIO_1110. Alternatively: Hexadecanoyl-[acp] + NADP+ <=> trans-Hexadec-2-enoyl-[acp] + NADPH + H+ (R04970, EC 1.3.1.10). Catalysed by enoyl-[acyl-carrier protein] reductase I: EIO_0102, EIO_1110.

## Fatty acid biosynthesis, initiation (module M00082, complete in this genome)
1) Acetyl-CoA <=> Malonyl-CoA. ATP + Acetyl-CoA + HCO3- <=> ADP + Orthophosphate + Malonyl-CoA (R00742, EC 6.4.1.2). Catalysed by acetyl-CoA carboxylase, biotin carboxylase subunit: EIO_1886; acetyl-CoA carboxylase carboxyl transferase subunit alpha: EIO_0585; acetyl-CoA carboxylase carboxyl transferase subunit beta: EIO_0483; acetyl-CoA carboxylase biotin carboxyl carrier protein: EIO_1750, EIO_1887; acetyl-CoA/propionyl-CoA/long-chain acyl-CoA carboxylase, biotin carboxylase, biotin carboxyl carrier protein: EIO_2526.
2) Malonyl-CoA => Malonyl-[acyl-carrier protein]. Malonyl-CoA + Acyl-carrier protein <=> CoA + Malonyl-[acyl-carrier protein] (R01626, EC 2.3.1.39). Catalysed by [acyl-carrier-protein] S-malonyltransferase: EIO_1140.
3) From the substrate of step 1: Acetyl-CoA => Acetyl-[acyl-carrier protein]. Reaction R01624. No gene is listed for this step.
4) Acetyl-[acyl-carrier protein] + Malonyl-[acyl-carrier protein] => Acetoacetyl-[acp]. Reaction R04355 (EIO_0103, EIO_1145), as in step 1 of module M00083.
- Alternative to steps 3-4: Acetyl-CoA + Malonyl-[acyl-carrier protein] => Acetoacetyl-[acp]. Acetyl-CoA + Malonyl-[acyl-carrier protein] <=> Acetoacetyl-[acp] + CoA + CO2 (R10707, EC 2.3.1.180). Catalysed by 3-oxoacyl-[acyl-carrier-protein] synthase III: EIO_1383, EIO_3054.

## Further reactions
- Acyl-[acyl-carrier protein] + Malonyl-[acyl-carrier protein] => 3-Oxoacyl-[acyl-carrier protein]. Acyl-[acyl-carrier protein] + Malonyl-[acyl-carrier protein] <=> 3-Oxoacyl-[acyl-carrier protein] + CO2 + Acyl-carrier protein (R02768, EC 2.3.1.179, 2.3.1.41). Catalysed by 3-oxoacyl-[acyl-carrier-protein] synthase I: EIO_0103; 3-oxoacyl-[acyl-carrier-protein] synthase II: EIO_1145.
- 3-Oxoacyl-[acyl-carrier protein] <=> (3R)-3-Hydroxyacyl-[acyl-carrier protein]. (3R)-3-Hydroxyacyl-[acyl-carrier protein] + NADP+ <=> 3-Oxoacyl-[acyl-carrier protein] + NADPH + H+ (R02767, EC 1.1.1.100). Catalysed by 3-oxoacyl-[acyl-carrier protein] reductase: EIO_1141, EIO_1845, EIO_2624.
- (3R)-3-Hydroxyacyl-[acyl-carrier protein] <=> trans-2,3-Dehydroacyl-[acyl-carrier protein]. (3R)-3-Hydroxyacyl-[acyl-carrier protein] <=> trans-2,3-Dehydroacyl-[acyl-carrier protein] + H2O (R10208, EC 4.2.1.59). Catalysed by 3-hydroxyacyl-[acyl-carrier protein] dehydratase / trans-2-decenoyl-[acyl-carrier protein] isomerase: EIO_0104; 3-hydroxyacyl-[acyl-carrier-protein] dehydratase: fabZ.
- trans-2,3-Dehydroacyl-[acyl-carrier protein] <=> Acyl-[acyl-carrier protein]. Acyl-[acyl-carrier protein] + NAD+ <=> trans-2,3-Dehydroacyl-[acyl-carrier protein] + NADH + H+ (R01403, EC 1.3.1.9). Catalysed by enoyl-[acyl-carrier protein] reductase I: EIO_0102, EIO_1110.
- trans-2,3-Dehydroacyl-[acyl-carrier protein] <=> Acyl-[acyl-carrier protein]. Acyl-[acyl-carrier protein] + NADP+ <=> trans-2,3-Dehydroacyl-[acyl-carrier protein] + NADPH + H+ (R01404, EC 1.3.1.10). Catalysed by enoyl-[acyl-carrier protein] reductase I: EIO_0102, EIO_1110.
- Hexadecanoyl-[acp] + Malonyl-[acyl-carrier protein] => 3-Oxostearoyl-[acp]. Hexadecanoyl-[acp] + Malonyl-[acyl-carrier protein] <=> 3-Oxostearoyl-[acp] + Acyl-carrier protein + CO2 (R07762, EC 2.3.1.179, 2.3.1.41). Catalysed by 3-oxoacyl-[acyl-carrier-protein] synthase I: EIO_0103; 3-oxoacyl-[acyl-carrier-protein] synthase II: EIO_1145.
- 3-Oxostearoyl-[acp] <=> (3R)-3-Hydroxyoctadecanoyl-[acyl-carrier protein]. 3-Oxostearoyl-[acp] + NADPH + H+ <=> (3R)-3-Hydroxyoctadecanoyl-[acyl-carrier protein] + NADP+ (R07763, EC 1.1.1.100). Catalysed by 3-oxoacyl-[acyl-carrier protein] reductase: EIO_1141, EIO_1845, EIO_2624.
- (3R)-3-Hydroxyoctadecanoyl-[acyl-carrier protein] <=> (2E)-Octadecenoyl-[acp]. (3R)-3-Hydroxyoctadecanoyl-[acyl-carrier protein] <=> (2E)-Octadecenoyl-[acp] + H2O (R07764, EC 2.3.1.-, 4.2.1.-). Catalysed by 3-hydroxyacyl-[acyl-carrier-protein] dehydratase: fabZ.
- (2E)-Octadecenoyl-[acp] <=> Octadecanoyl-[acyl-carrier protein]. (2E)-Octadecenoyl-[acp] + NADH + H+ <=> Octadecanoyl-[acyl-carrier protein] + NAD+ (R07765, EC 1.3.1.9). Catalysed by enoyl-[acyl-carrier protein] reductase I: EIO_0102, EIO_1110.
- trans-Dec-2-enoyl-[acp] <=> cis-Dec-3-enoyl-[acp] (R07639, EC 5.3.3.14). Catalysed by 3-hydroxyacyl-[acyl-carrier protein] dehydratase / trans-2-decenoyl-[acyl-carrier protein] isomerase: EIO_0104.

## Other genes on the map
- acpP (EIO_1142): acyl carrier protein [K02078]
- EIO_2028: hypothetical protein [K02078]
- acpA (EIO_2031): acyl carrier protein [K02078]

## Compounds on the reference map, across all species
Acetyl-CoA; Malonyl-CoA; Palmitoyl-CoA; Acyl-[acyl-carrier protein]; Acyl-carrier protein; Hexadecanoic acid; Malonate; Long-chain fatty acid; 3-Oxoacyl-[acyl-carrier protein]; trans-2,3-Dehydroacyl-[acyl-carrier protein]; (9Z)-Octadecenoic acid; Oleoyl-[acyl-carrier protein]; Malonyl-[acyl-carrier protein]; (3R)-3-Hydroxyacyl-[acyl-carrier protein]; Octadecanoic acid; Decanoic acid; Dodecanoic acid; Long-chain acyl-CoA; Acetyl-[acyl-carrier protein]; Octadecanoyl-[acyl-carrier protein]; cis-Dec-3-enoyl-[acp]; But-2-enoyl-[acyl-carrier protein]; (3R)-3-Hydroxybutanoyl-[acyl-carrier protein]; (3R)-3-Hydroxydecanoyl-[acyl-carrier protein]; (3R)-3-Hydroxyoctanoyl-[acyl-carrier protein]; (3R)-3-Hydroxypalmitoyl-[acyl-carrier protein]; (3R)-3-Hydroxytetradecanoyl-[acyl-carrier protein]; Dodecanoyl-[acyl-carrier protein]; Acetoacetyl-[acp]; Butyryl-[acp]; 3-Oxohexanoyl-[acp]; (3R)-3-Hydroxyhexanoyl-[acyl-carrier protein]; trans-Hex-2-enoyl-[acp]; Hexanoyl-[acp]; 3-Oxooctanoyl-[acp]; trans-Oct-2-enoyl-[acp]; Octanoyl-[acp]; 3-Oxodecanoyl-[acp]; trans-Dec-2-enoyl-[acp]; Decanoyl-[acp]; 3-Oxododecanoyl-[acp]; (3R)-3-Hydroxydodecanoyl-[acyl-carrier protein]; trans-Dodec-2-enoyl-[acp]; 3-Oxotetradecanoyl-[acp]; trans-Tetradec-2-enoyl-[acp]; Tetradecanoyl-[acp]; 3-Oxohexadecanoyl-[acp]; trans-Hexadec-2-enoyl-[acp]; Hexadecanoyl-[acp]; Octanoic acid; Tetradecanoic acid; (9Z)-Hexadecenoic acid; 3-Oxostearoyl-[acp]; (3R)-3-Hydroxyoctadecanoyl-[acyl-carrier protein]; (2E)-Octadecenoyl-[acp]; Hexadecenoyl-[acyl-carrier protein]; Long-chain acyl-[acyl-carrier protein]; n-7 Unsaturated acyl-[acyl-carrier protein]

## Modules complete in this genome
- Fatty acid biosynthesis, initiation (M00082)
- Fatty acid biosynthesis, elongation (M00083)

## Related pathways
- Citrate cycle (TCA cycle); Fatty acid degradation; Mycolic acid biosynthesis; beta-Alanine metabolism; Glycerolipid metabolism; Glycerophospholipid metabolism; Pyruvate metabolism; Lipoic acid metabolism
